Organism: Macrococcus lamae. Proteins placed by automatic annotation (unreviewed entries).

Sub-pathway: protein N(6)-(lipoyl)lysine from lipoate
Step 1 of 2: lipoate--protein ligase (EC 6.3.1.20). Genes: ERX29_08535 (A0A4R6BSX1)
  L-lysyl-[lipoyl-carrier protein] + (R)-lipoate + ATP = N(6)-[(R)-lipoyl]-L-lysyl-[lipoyl-carrier protein] + AMP + diphosphate + H(+) [RHEA:49288]

Pathway: protein lipoylation via exogenous pathway (protein modification) in Macrococcus lamae.
